MapMan bin: Protein modification > phosphorylation > CMGC protein kinase superfamily > CDK protein kinase families > protein kinase (CDKF/CDK20)
Species: Setaria viridis
Database: MapMan bin assignment (PLAZA 5.0)
Identifier: 18.4.3.1.6
Parent bin: Protein modification > phosphorylation > CMGC protein kinase superfamily > CDK protein kinase families

Genes assigned to this bin (1):
- LOC117853934 (cyclin-dependent kinase F-1)
